Lysine metabolism in Halomonas shengliensis CGMCC 1 6444
Subsystem of EMBL GEMs Halomonas shengliensis CGMCC 1 6444, a genome-scale metabolic model of Halomonas shengliensis CGMCC 1 6444. It holds 16 reactions and 9 genes.
The model file names no subsystems; reactions are grouped by the subsystem or pathway that their identifiers have in BiGG, VMH, KEGG or MetaCyc, so a group may be only a fragment of its pathway.

1. Lysine oxygenase, EC 1.13.12.2
   L-Lysine + O2 → CO2 + H+ + H2O + 5-Aminopentanamide  (cytosol)

2. APENTAMAH, EC 3.5.1.30
   H2O + 5-Aminopentanamide → 5-Aminopentanoate + Ammonia  (cytosol)
   Genes: WP_089676364.1

3. 5-aminopentanoate:2-oxoglutarate aminotransferase, EC 2.6.1.48
   2-Oxoglutarate + 5-Aminopentanoate ⇌ L-Glutamate + 5-Oxopentanoate  (cytosol)
   Genes: WP_089679914.1

4. 2 aminoadipate transaminase, EC 2.6.1.39
   L-Glutamate + 2 Oxoadipate ⇌ 2-Oxoglutarate + L 2 Aminoadipate  (cytosol)

5. D Lysine2 oxoglutarate aminotransferase
   2-Oxoglutarate + D-Lysine ⇌ D-Glutamate + 6-Amino-2-oxohexanoate  (cytosol)

6. PPD2CSPp spontaneous cyclization reaction
   6-Amino-2-oxohexanoate ⇌ H2O + Delta1-Piperideine-2-carboxylate  (cytosol)

7. L PipecolateNADP 2 oxidoreductase, EC 1.5.1.21
   H+ + NADPH + Delta1-Piperideine-2-carboxylate → NADP+ + L-Pipecolate  (cytosol)

8. L Pipecolateoxygen 1 6 oxidoreductase, EC 1.5.3.7
   O2 + L-Pipecolate → H+ + Hydrogen peroxide + 2,3,4,5-Tetrahydropyridine-2-carboxylate  (cytosol)

9. AAPSAS, EC 1.2.1.31, 1.4.1.18
   H+ + H2O + 2,3,4,5-Tetrahydropyridine-2-carboxylate ⇌ L 2 Aminoadipate 6 semialdehyde  (cytosol)

10. L-aminoadipate-semialdehyde dehydrogenase (NADH), EC 1.2.1.31
   H2O + NAD+ + L 2 Aminoadipate 6 semialdehyde → 2 H+ + NADH + L 2 Aminoadipate  (cytosol)

11. Glutarate-semialdehyde:NAD+ oxidoreductase, EC 1.2.1.20
   H2O + NAD+ + 5-Oxopentanoate → 2 H+ + NADH + Glutarate  (cytosol)
   Genes: WP_023005734.1 or WP_089678558.1 or WP_089679809.1

12. Glutaryl-CoA synthetase, EC 6.2.1.6
   ATP + CoA + Glutarate → ADP + Phosphate + Glutaryl-CoA  (cytosol)
   Genes: WP_023007273.1

13. Glutaryl-CoA dehydrogenase (citosol), EC 1.3.99.7
   FAD + H+ + Glutaryl-CoA → Crotonoyl-CoA + CO2 + FADH2  (cytosol)
   Genes: WP_089678709.1

14. Lysine racemase, EC 5.1.1.9
   L-Lysine ⇌ D-Lysine  (cytosol)

15. 2 Oxoadipatelipoamde 2 oxidoreductase decarboxylating and acceptor succinylating, EC 1.2.4.2
   H+ + 2 Oxoadipate + Lipoamide → CO2 + S-Glutaryldihydrolipoamide  (cytosol)
   Genes: WP_089681002.1

16. Glutaryl CoAdihydrolipoamide S succinyltransferase, EC 2.3.1.61
   CoA + S-Glutaryldihydrolipoamide → Dihydrolipoamide + Glutaryl-CoA  (cytosol)
   Genes: WP_089681004.1

Genes: WP_089676364.1, WP_089679914.1, WP_023007273.1, WP_089681004.1, WP_089678709.1, WP_089681002.1, WP_023005734.1, WP_089678558.1, WP_089679809.1